Target: Lrp1
Organism: Mus musculus (translated from human by orthology)
Identifier: A0A0R4J0I9

Regulation collected from pathway and interaction resources:
- Lrpap1 (Alpha-2-macroglobulin receptor-associated protein) activates (majority of sources) or inhibits Lrp1 [BioGRID, CellTalkDB, Fantom5, HINT, HPMR, HPRD, IntAct, KEGG, Ramilowski2015, Wang, connectomeDB2020, iTALK; PMID 1374383, 14596620, 10747918, 1718973, 11735425, 16101684, 16938309, 17326667, 20030366, 33961781]
- Apoe (Apolipoprotein E) acts on Lrp1 [AlzPathway, CellTalkDB, Cellinker, Fantom5, HINT, HPRD, IntAct, KEGG, Ramilowski2015, Reactome, SPIKE, STRING, connectomeDB2020, iTALK; PMID 19026743, 11421580, 31677479, 15182176, 20030366, 22622580, 2779654]
- A2m (Alpha-2-macroglobulin-P) activates Lrp1 [AlzPathway, CellTalkDB, Fantom5, HPMR, HPRD, Ramilowski2015, SPIKE, STRING, Wang, connectomeDB2020, iTALK; PMID 19026743, 10652313, 12194978, 1702392]
- Calr (Calreticulin) acts on Lrp1 [Adhesome, CellTalkDB, Cellinker, Fantom5, HPRD, KEGG, Ramilowski2015, STRING, Wang, connectomeDB2020, iTALK; PMID 12821648, 14980518, 11560994, 13]
- Src (Proto-oncogene tyrosine-protein kinase Src) activates Lrp1 [Adhesome, HPRD, HPRD-phos, Li2012, PhosphoPoint, PhosphoSite, SIGNOR, Wang, iPTMnet, phosphoELM; PMID 11854294, 12789267, 18381291, 21650223]
- Thbs1 acts on Lrp1 [BioGRID, CellTalkDB, Cellinker, Fantom5, HINT, HPRD, Ramilowski2015, STRING, connectomeDB2020, iTALK; PMID 14991768, 7775583, 9045712, 15]
- App (Amyloid-beta precursor protein) acts on Lrp1 [CellTalkDB, Fantom5, HPRD, Ramilowski2015, SPIKE, STRING, connectomeDB2020, iTALK; PMID 12212791, 7543026, 75]
- F8 (Coagulation factor VIII) activates Lrp1 [CellTalkDB, Fantom5, HPMR, HPRD, Ramilowski2015, Wang, connectomeDB2020, iTALK; PMID 11560943, 12522143, 13]
- F9 (Coagulation factor IX) activates Lrp1 [CellTalkDB, Fantom5, HPMR, HPRD, Ramilowski2015, Wang, connectomeDB2020, iTALK; PMID 11560943, 12522212, 13]
- Lipc (Hepatic triacylglycerol lipase) acts on Lrp1 [CellTalkDB, Cellinker, Fantom5, HPRD, Ramilowski2015, connectomeDB2020, iTALK; PMID 9716487, 7721852, 127]
- Lpl (Lipoprotein lipase) acts on Lrp1 [BioGRID, CellTalkDB, Cellinker, Fantom5, HINT, HPRD, Ramilowski2015, STRING, connectomeDB2020, iTALK; PMID 1281473, 7510694, 7989348]
- Ltf (Lactotransferrin) activates Lrp1 [CellTalkDB, Fantom5, HPMR, HPRD, Ramilowski2015, Wang, connectomeDB2020, iTALK; PMID 15178744, 1464627, 15]
- Mdk (Midkine) acts on Lrp1 [CellChatDB, CellTalkDB, Cellinker, Fantom5, HPRD, ICELLNET, Ramilowski2015, SPIKE, connectomeDB2020, iTALK; PMID 28356350, 10772929, 16713569]
- Prkaca (cAMP-dependent protein kinase catalytic subunit alpha) activates Lrp1 [Adhesome, HPRD, HPRD-phos, PhosphoPoint, PhosphoSite, SIGNOR, iPTMnet, phosphoELM; PMID 11158305, 19651622, 12069755]
- Serpina1a (Alpha-1-antitrypsin 1-1) activates Lrp1 [CellTalkDB, Fantom5, HPMR, HPRD, Ramilowski2015, SIGNOR, Wang, connectomeDB2020, iTALK; PMID 8626456, 15131125, 151]
- Serpina1b (Alpha-1-antitrypsin 1-2) activates Lrp1 [CellTalkDB, Fantom5, HPMR, HPRD, Ramilowski2015, SIGNOR, Wang, connectomeDB2020, iTALK; PMID 8626456, 15131125, 151]
- Serpina1c activates Lrp1 [CellTalkDB, Fantom5, HPMR, HPRD, Ramilowski2015, SIGNOR, Wang, connectomeDB2020, iTALK; PMID 8626456, 15131125, 151]
- Serpina1d (Alpha-1-antitrypsin 1-4) activates Lrp1 [CellTalkDB, Fantom5, HPMR, HPRD, Ramilowski2015, SIGNOR, Wang, connectomeDB2020, iTALK; PMID 8626456, 15131125, 151]
- Serpina1e (Alpha-1-antitrypsin 1-5) activates Lrp1 [CellTalkDB, Fantom5, HPMR, HPRD, Ramilowski2015, SIGNOR, Wang, connectomeDB2020, iTALK; PMID 8626456, 15131125, 151]
- Serpinc1 (Antithrombin-III) activates Lrp1 [Fantom5, HPMR, Ramilowski2015, SIGNOR, Wang, connectomeDB2020, iTALK; PMID 14596620, 8626456, 146]
- Furin (Furin) acts on Lrp1 [HPRD, HPRD-phos; PMID 2112085, 8546712]
- Hsp90b1 (Endoplasmin) activates Lrp1 [CellTalkDB, Fantom5, HPMR, HPRD, Wang, iTALK; PMID 11290339, 11861214]
- Serpine1 activates Lrp1 [CellTalkDB, Fantom5, HPMR, HPRD, ICELLNET, Ramilowski2015, SPIKE, Wang, connectomeDB2020, iTALK; PMID 15001579, 16713569]
- Agrn acts on Lrp1 [CellTalkDB, Reactome; PMID 32196115]
- Apoa1 (Apolipoprotein A-I) acts on Lrp1 [CellTalkDB, Reactome; PMID 32196115]
- Apoa2 (Apolipoprotein A-II) acts on Lrp1 [CellTalkDB, Reactome; PMID 32196115]
- Apoa4 (Apolipoprotein A-IV) acts on Lrp1 [CellTalkDB, Reactome; PMID 32196115]
- Apob (Apolipoprotein B-100) acts on Lrp1 [CellTalkDB, Reactome; PMID 32196115]
- Apoc2 (Apolipoprotein C-II) acts on Lrp1 [CellTalkDB, Reactome; PMID 32196115]
- Apoc3 acts on Lrp1 [CellTalkDB, Reactome; PMID 27400128]
- C3 (Complement C3) activates Lrp1 [CellTalkDB, Fantom5, HPMR, HPRD, Ramilowski2015, Wang, connectomeDB2020, iTALK; PMID 10608878]
- C4bpa (C4b-binding protein) acts on Lrp1 [CellTalkDB, Cellinker, Fantom5, HPRD, Ramilowski2015, connectomeDB2020, iTALK; PMID 11705989]
- Ccn2 (CCN family member 2) acts on Lrp1 [CellTalkDB, Cellinker, Fantom5, HPRD, Ramilowski2015, connectomeDB2020, iTALK; PMID 14585398]
- Dcn (Decorin) acts on Lrp1 [Cellinker; PMID 23350913]
- F2 (Prothrombin) activates Lrp1 [SIGNOR, Wang; PMID 8626456]
- Fcn2 (Ficolin-2) acts on Lrp1 [CellTalkDB, Fantom5, Lit-BM-17, Ramilowski2015, connectomeDB2020, iTALK, talklr; PMID 21054788]
- Gpc3 (Glypican-3) acts on Lrp1 [CellTalkDB, Reactome; PMID 32196115]
- Hpx (Hemopexin) acts on Lrp1 [CellTalkDB, Reactome; PMID 31078524]
- Hspg2 acts on Lrp1 [CellTalkDB, Reactome; PMID 7526899]
- Ldlr (Low-density lipoprotein receptor) acts on Lrp1 [Cellinker; PMID 12871303]
- Mbl2 (Mannose-binding protein C) acts on Lrp1 [Cellinker, Lit-BM-17; PMID 21054788]
- Mmp13 (Collagenase 3) activates Lrp1 [CellTalkDB, Fantom5, HPMR, HPRD, Ramilowski2015, Wang, connectomeDB2020, iTALK; PMID 10514495]
- Mmp9 (Matrix metalloproteinase-9) activates Lrp1 [CellTalkDB, Fantom5, HPMR, Ramilowski2015, Wang, connectomeDB2020, iTALK; PMID 11279011]
- Ncstn (Nicastrin) acts on Lrp1 [Cellinker; PMID 16973241]
- Pcsk9 (Proprotein convertase subtilisin/kexin type 9) acts on Lrp1 [CellTalkDB; PMID 28495363]
- Pdgfb acts on Lrp1 [CellTalkDB, Cellinker, Fantom5, HPRD, Ramilowski2015, connectomeDB2020, iTALK; PMID 11854294]
- Pf4 (Platelet factor 4) acts on Lrp1 [CellTalkDB; PMID 20806113]
- Plau (Urokinase-type plasminogen activator) activates Lrp1 [CellTalkDB, Fantom5, HPMR, Ramilowski2015, Wang, connectomeDB2020, iTALK; PMID 11560943]
- Prkca activates Lrp1 [HPRD, PhosphoSite, SIGNOR, iPTMnet, phosphoELM; PMID 15272003]
- Psap (Prosaposin) activates Lrp1 [CellTalkDB, Fantom5, HPMR, Ramilowski2015, Wang, connectomeDB2020, iTALK; PMID 9707421]
- Serpine2 (Glia-derived nexin) activates Lrp1 [CellTalkDB, Fantom5, HPMR, Ramilowski2015, Wang, connectomeDB2020, iTALK; PMID 14596620]
- Serping1 (Plasma protease C1 inhibitor) activates Lrp1 [Fantom5, HPMR, Ramilowski2015, Wang, connectomeDB2020, iTALK; PMID 9388254]
- Tfpi (Tissue factor pathway inhibitor) activates Lrp1 [CellTalkDB, Fantom5, HPMR, Ramilowski2015, Wang, connectomeDB2020, iTALK; PMID 8824219]
- Vwf acts on Lrp1 [CellTalkDB; PMID 22234691]
- Wnt3a (Protein Wnt-3a) acts on Lrp1 [CellTalkDB, Cellinker, Fantom5, HPRD, Ramilowski2015, connectomeDB2020, iTALK; PMID 14739301]
- Signalling regulators without a cited paper, each inhibits Lrp1: Dkk1 [Cui2007, Wang]; Mrap [KEGG]; Psen1, Srebf1, Srebf2 [Wang]
- Signalling regulators without a cited paper, each activates Lrp1: F7, Ins1, Ins2 [Wang]
- Signalling regulators without a cited paper, each acts on Lrp1: Gpc6 [Reactome]; Hsp90aa1 [CellTalkDB]; Prkx [HPRD, PhosphoSite, phosphoELM]
- Srebf2 (Sterol regulatory element-binding protein 2) represses transcription of Lrp1 [DoRothEA-A, ExTRI, GEREDB, HTRI, HTRIdb, NTNU.Curated, ReMap, SIGNOR, TFactS, TRRUST, DoRothEA confidence A; PMID 16697011, 20980003, 24529141]
- Hif1a (Hypoxia-inducible factor 1-alpha) induces transcription of Lrp1 [ExTRI, HTRIdb; PMID 21454812, 19828020]
- Ar (Androgen receptor) regulates transcription of Lrp1 [HTRIdb; PMID 20610535]
- Ctnnb1 (Catenin beta-1) represses transcription of Lrp1 [TFactS; PMID 15473860]
- E2f4 (Transcription factor E2F4) regulates transcription of Lrp1 [HTRIdb; PMID 17531812]
- Foxp3 (Forkhead box protein P3) regulates transcription of Lrp1 [HTRIdb; PMID 20554955]
- Rxra (Retinoic acid receptor RXR-alpha) induces transcription of Lrp1 [ExTRI, NTNU.Curated; PMID 12551936]
- Rxrb (Retinoic acid receptor RXR-beta) induces transcription of Lrp1 [HTRI, HTRIdb, DoRothEA confidence D; PMID 12551936]
- Srebf1 (Sterol regulatory element-binding protein 1) represses transcription of Lrp1 [DoRothEA-A, ExTRI, HTRI, HTRIdb, NTNU.Curated, SIGNOR, TFactS, TRRUST, DoRothEA confidence A; PMID 20980003]
- Tp53 (Cellular tumor antigen p53) induces transcription of Lrp1 [ExTRI, HOCOMOCO, JASPAR, KEGG, NTNU.Curated, PAZAR, ReMap, DoRothEA confidence B; PMID 21344396]
- Binding partners, no direction known: Apbb1 [ELM, HINT, HPRD, IntAct, LMPID, Lit-BM-17, SPIKE; PMID 11729193, 15115822, 16382151, 21968187, 24284412, 9837937, 16713569]; Cav1 [Adhesome, HPRD; PMID 14593097]; Dab1 [ELM, HINT, HPRD, Lit-BM-17, Wang; PMID 12789267, 10827173, 9837937]; Dlg4 [HINT, HPRD, Lit-BM-17; PMID 10827173, 17360663]; Egfr [HINT, Lit-BM-17; PMID 24658140, 25402006]; Gipc1 [HPRD, Lit-BM-17; PMID 10827173]; Gulp1 [ELM, HPRD, KEGG, Wang; PMID 11729193, 15115822]; Itgb1bp1 [Adhesome, HPRD, Lit-BM-17; PMID 10827173]; Lrp1 [HPRD, MPPI, NetPath; PMID 8703036, 14739301]; Mapk8ip1 [HINT, HPRD, Lit-BM-17; PMID 10827173, 20205790]; Mapk8ip2 [HPRD, Lit-BM-17; PMID 10827173]; Mmp14 [Adhesome, HPRD; PMID 14645246]; Nos1ap [HPRD, Lit-BM-17; PMID 10827173]; Plaur [Adhesome, HPRD; PMID 11359936]; Plscr1 [Cui2007, Wang]; Skil [HPRD, SPIKE; PMID 15231748]; Synj2bp [HPRD, Lit-BM-17; PMID 10827173]